AGORA2 Mycoplasma hyopneumoniae 168: Vitamin B2 metabolism
Organism: Mycoplasma hyopneumoniae 168
4 reactions and 2 genes.
Reactions are grouped by the subsystem they have in other AGORA2 strains.

reaction | equation | compartment | EC | gene rule | PMID
Ferroxidase | 4 Fe2+ + 4 H+ + O2 -> 4 Fe3+ + 2 H2O | cytoplasm | 1.16.3.1 | - | -
5-Nucleotidase (dTMP) | H2O + NMN -> phosphate + N-Ribosylnicotinamide | cytoplasm | 3.1.3.35, 3.1.3.5, 3.1.3.89 | MHP168_RS03340 | -
Riboflavin Kinase | ATP + Riboflavin -> ADP + FMN + H+ | cytoplasm | 2.7.1.26 | 907287.3.319_17_19.peg | -
FMN Adenylyltransferase | ATP + FMN + H+ -> FAD + Diphosphate | cytoplasm | 2.7.7.2 | 907287.3.319_17_19.peg | -